Nitrogen metabolism - Bombus pascuorum (common carder bee)
KEGG pathway bpas00910
Organism: Bombus pascuorum (common carder bee) (Eukaryotes > Animals > Insects > Hymenoptera)
Projected from a reference pathway through KEGG orthologs, so not all of it need apply to this organism.
Class: Metabolism > Energy metabolism

[Reactions]
  Ammonia => L-Glutamine. ATP + L-Glutamate + Ammonia <=> ADP + Orthophosphate + L-Glutamine (R00253, EC 6.3.1.2). Catalysed by glutamine synthetase: Gs2 (132906512).
  L-Glutamate <=> Ammonia. L-Glutamate + NAD+ + H2O <=> 2-Oxoglutarate + Ammonia + NADH + H+ (R00243, EC 1.4.1.3). Catalysed by glutamate dehydrogenase (NAD(P)+): Gdh (132913176).
  L-Glutamate <=> Ammonia. L-Glutamate + NADP+ + H2O <=> 2-Oxoglutarate + Ammonia + NADPH + H+ (R00248, EC 1.4.1.3). Catalysed by glutamate dehydrogenase (NAD(P)+): Gdh.
  L-Glutamine => L-Glutamate. 2 L-Glutamate + NAD+ <=> L-Glutamine + 2-Oxoglutarate + NADH + H+ (R00093, EC 1.4.1.14). Catalysed by glutamate synthase (NADH): 132905378.
  CO2 => HCO3-. HCO3- + H+ <=> CO2 + H2O (R10092, EC 4.2.1.1). Catalysed by carbonic anhydrase: CAH1 (132909020), 132911708, 132911716, 132911915, 132911917, 132912055, CAH1 (132912821), 132913994; carbonic anhydrase: CAHbeta (132908968); carbonic anhydrase 4: 132912301.
